Protein biosynthesis > translation initiation > Pre-Initiation Complex (PIC) module > eIF2 Met-tRNA binding factor activity > eIF2 Met-tRNA binding factor complex
Gossypium hirsutum, MapMan bin assignment (PLAZA 5.0)

Identifier: 17.4.1.2.1
Parent bin: Protein biosynthesis > translation initiation > Pre-Initiation Complex (PIC) module > eIF2 Met-tRNA binding factor activity
Child terms with annotated genes: Protein biosynthesis > translation initiation > Pre-Initiation Complex (PIC) module > eIF2 Met-tRNA binding factor activity > eIF2 Met-tRNA binding factor complex > component eIF2-alpha (4); Protein biosynthesis > translation initiation > Pre-Initiation Complex (PIC) module > eIF2 Met-tRNA binding factor activity > eIF2 Met-tRNA binding factor complex > component eIF2-beta (2); Protein biosynthesis > translation initiation > Pre-Initiation Complex (PIC) module > eIF2 Met-tRNA binding factor activity > eIF2 Met-tRNA binding factor complex > component eIF2-gamma (6)

Protein biosynthesis > translation initiation > Pre-Initiation Complex (PIC) module > eIF2 Met-tRNA binding factor activity > eIF2 Met-tRNA binding factor complex > component eIF2-alpha (4):
Gohir.D09G187600, Gohir.D12G226800, Gohir.A12G224100, Gohir.A09G193400

Protein biosynthesis > translation initiation > Pre-Initiation Complex (PIC) module > eIF2 Met-tRNA binding factor activity > eIF2 Met-tRNA binding factor complex > component eIF2-beta (2):
Gohir.A11G308200, Gohir.D11G323600

Protein biosynthesis > translation initiation > Pre-Initiation Complex (PIC) module > eIF2 Met-tRNA binding factor activity > eIF2 Met-tRNA binding factor complex > component eIF2-gamma (6):
Gohir.A01G033000, Gohir.A09G062700, Gohir.A09G062800, Gohir.D01G023487, Gohir.D09G061700, Gohir.D09G061800
